Pathway: Oxidative phosphorylation - Wolbachia sp. wRi
KEGG pathway wri00190
Organism: Wolbachia sp. wRi (Prokaryotes > Bacteria > Alphaproteobacteria > Wolbachia)
Genes are placed on KEGG's reference pathway by orthology. The organism may not use every step.
Class: Metabolism > Energy metabolism

## Reactions
  Succinate + Quinone => Fumarate + Hydroquinone. Quinone + Succinate <=> Hydroquinone + Fumarate (R02164, EC 1.3.5.1). Catalysed by succinate dehydrogenase flavoprotein subunit: sdhA (WRi_003080); succinate dehydrogenase iron-sulfur subunit: sdhB (WRi_007490); succinate dehydrogenase cytochrome b subunit: sdhC (WRi_012000); succinate dehydrogenase membrane anchor subunit: sdhD (WRi_012010).
  Ubiquinone + NADH + H+ => Ubiquinol + NAD+. Ubiquinone + NADH + H+ + 4 H+ <=> Ubiquinol + NAD+ + 4 H+ (R11945, EC 7.1.1.2). Catalysed by NADH-quinone oxidoreductase subunit A: nuoA (WRi_012970); NADH-quinone oxidoreductase subunit B: nuoB (WRi_012960); NADH-quinone oxidoreductase subunit C: nuoC (WRi_012950); NADH-quinone oxidoreductase subunit D: nuoD (WRi_003800); NADH-quinone oxidoreductase subunit E: nuoE (WRi_007410); NADH-quinone oxidoreductase subunit F: nuoF (WRi_009240); NADH-quinone oxidoreductase subunit G: WRi_000920; NADH-quinone oxidoreductase subunit H: WRi_000930; NADH-quinone oxidoreductase subunit I: nuoI (WRi_009290); NADH-quinone oxidoreductase subunit J: nuoJ (WRi_009110); NADH-quinone oxidoreductase subunit K: nuoK (WRi_009120); NADH-quinone oxidoreductase subunit L: nuoL (WRi_009130); NADH-quinone oxidoreductase subunit M: nuoM (WRi_009140); NADH-quinone oxidoreductase subunit N: nuoN (WRi_009150).

## Other genes on the map
  petA (WRi_011790): ubiquinol-cytochrome c reductase, iron-sulfur subunit [K00411; EC 7.1.1.8]
  petB (WRi_011070): ubiquinol-cytochrome c reductase cytochrome b subunit [K00412]
  petC (WRi_011060): ubiquinol-cytochrome c reductase cytochrome c1 subunit [K00413]
  cydA (WRi_007360): cytochrome d ubiquinol oxidase, subunit I [K00425; EC 7.1.1.7]
  cydB (WRi_007350): cytochrome d ubiquinol oxidase, subunit II [K00426; EC 7.1.1.7]
  ppa (WRi_012350): inorganic pyrophosphatase [K01507; EC 3.6.1.1]
  atpB (WRi_003170): F-type H+-transporting ATPase subunit a [K02108]
  WRi_003150: ATP synthase F0, B subunit [K02109]
  atpE (WRi_003160): F-type H+-transporting ATPase subunit c [K02110]
  atpA (WRi_004920): ATP synthase F1, alpha subunit [K02111; EC 7.1.2.2, 7.2.2.1]
  WRi_001920: ATP synthase F1, beta subunit [K02112; EC 7.1.2.2, 7.2.2.1]
  atpH (WRi_004930): F-type H+-transporting ATPase subunit delta [K02113]
  atpG (WRi_012070): F-type H+-transporting ATPase subunit gamma [K02115]
  ctaB (WRi_004810): protoheme IX farnesyltransferase [K02257; EC 2.5.1.141]
  WRi_008900: cytochrome C oxidase assembly protein [K02258]
  WRi_003120: cytochrome c oxidase assembly protein [K02259; EC 1.17.99.9]
  coxA (WRi_004820): cytochrome c oxidase, subunit I [K02274; EC 7.1.1.9]
  coxB (WRi_004830): cytochrome c oxidase, subunit II [K02275; EC 7.1.1.9]
  coxC (WRi_001120): cytochrome c oxidase, subunit III [K02276; EC 7.1.1.9]
  WRi_007720: cytochrome c family protein [K08738]

## Modules complete in this genome
  NADH:quinone oxidoreductase, prokaryotes (M00144)
  Succinate dehydrogenase, prokaryotes (M00149)
  Cytochrome bc1 complex respiratory unit (M00151)
  Cytochrome c oxidase, prokaryotes (M00155)
  F-type ATPase, prokaryotes and chloroplasts (M00157)
